IMP biosynthesis via de novo pathway in Allolucifera butyrica

Class: Purine metabolism. Proteins placed by automatic annotation (unreviewed entries).

Sub-pathway: IMP from 5-formamido-1-(5-phospho-D-ribosyl)imidazole-4-carboxamide
Step 1 of 1: IMP cyclohydrolase (EC 3.5.4.10); phosphoribosylaminoimidazolecarboxamide formyltransferase (EC 2.1.2.3). Genes: purH (LUCI_1055, A0A498R304)
  IMP + H2O = 5-formamido-1-(5-phospho-D-ribosyl)imidazole-4-carboxamide [RHEA:18445]
  (6R)-10-formyltetrahydrofolate + 5-amino-1-(5-phospho-beta-D-ribosyl)imidazole-4-carboxamide = 5-formamido-1-(5-phospho-D-ribosyl)imidazole-4-carboxamide + (6S)-5,6,7,8-tetrahydrofolate [RHEA:22192]

Sub-pathway: N(1)-(5-phospho-D-ribosyl)glycinamide from 5-phospho-alpha-D-ribose 1-diphosphate
Step 1 of 2: amidophosphoribosyltransferase (EC 2.4.2.14). Genes: purF (LUCI_1052, A0A498R374)
  5-phospho-beta-D-ribosylamine + L-glutamate + diphosphate = 5-phospho-alpha-D-ribose 1-diphosphate + L-glutamine + H2O [RHEA:14905]
Step 2 of 2: phosphoribosylamine--glycine ligase (EC 6.3.4.13). Genes: purD (LUCI_1056, A0A498R3X5)
  5-phospho-beta-D-ribosylamine + glycine + ATP = N(1)-(5-phospho-beta-D-ribosyl)glycinamide + ADP + phosphate + H(+) [RHEA:17453]

Sub-pathway: N(2)-formyl-N(1)-(5-phospho-D-ribosyl)glycinamide from N(1)-(5-phospho-D-ribosyl)glycinamide (10-formyl THF route)
Step 1 of 1: phosphoribosylglycinamide formyltransferase 1 (EC 2.1.2.2). Genes: purN (LUCI_1054, A0A498R6P8)
  N(1)-(5-phospho-beta-D-ribosyl)glycinamide + (6R)-10-formyltetrahydrofolate = N(2)-formyl-N(1)-(5-phospho-beta-D-ribosyl)glycinamide + (6S)-5,6,7,8-tetrahydrofolate + H(+) [RHEA:15053]

Sub-pathway: 5-amino-1-(5-phospho-D-ribosyl)imidazole from N(2)-formyl-N(1)-(5-phospho-D-ribosyl)glycinamide
Step 2 of 2: phosphoribosylformylglycinamidine cyclo-ligase (EC 6.3.3.1). Genes: purM (LUCI_1053, A0A498R6F5)
  2-formamido-N(1)-(5-O-phospho-beta-D-ribosyl)acetamidine + ATP = 5-amino-1-(5-phospho-beta-D-ribosyl)imidazole + ADP + phosphate + H(+) [RHEA:23032]

Sub-pathway: 5-amino-1-(5-phospho-D-ribosyl)imidazole-4-carboxylate from 5-amino-1-(5-phospho-D-ribosyl)imidazole (N5-CAIR route)
Step 2 of 2: 5-(carboxyamino)imidazole ribonucleotide mutase (EC 5.4.99.18). Genes: purE (LUCI_1050, A0A498R3V0)
  5-carboxyamino-1-(5-phospho-D-ribosyl)imidazole + H(+) = 5-amino-1-(5-phospho-D-ribosyl)imidazole-4-carboxylate [RHEA:13193]

Sub-pathway: 5-amino-1-(5-phospho-D-ribosyl)imidazole-4-carboxamide from 5-amino-1-(5-phospho-D-ribosyl)imidazole-4-carboxylate
Step 1 of 2: phosphoribosylaminoimidazolesuccinocarboxamide synthase (EC 6.3.2.6). Genes: purC (LUCI_1051, A0A498R4V4)
  5-amino-1-(5-phospho-D-ribosyl)imidazole-4-carboxylate + L-aspartate + ATP = (2S)-2-[5-amino-1-(5-phospho-beta-D-ribosyl)imidazole-4-carboxamido]succinate + ADP + phosphate + 2 H(+) [RHEA:22628]
Step 2 of 2: adenylosuccinate lyase (EC 4.3.2.2). Genes: LUCI_2780 (A0A498R813)
  (2S)-2-[5-amino-1-(5-phospho-beta-D-ribosyl)imidazole-4-carboxamido]succinate = 5-amino-1-(5-phospho-beta-D-ribosyl)imidazole-4-carboxamide + fumarate [RHEA:23920]
  N(6)-(1,2-dicarboxyethyl)-AMP = fumarate + AMP [RHEA:16853]
